One CAZy family.
Mechanism: Retaining e
Clan: GH-O
3D Structure Status: ( α / α ) 6 barrel
Catalytic Nucleophile/Base: Glu
Catalytic Proton Donor: Asp

Activities (name, then the residues and bonds around the reacting bond, then the reactant):
EC 3.2.1.37: xylan exo-b-1,4-xylosidase [bDXylp 1,4 bDXylp 1,4 bDXylp H2O
Characterized enzymes:
β-xylosidase B (XysB), EC 3.2.1.37 - Aeromonas caviae ME-1; GenBank BAA74507.1; UniProt Q9Z487
exo-β-1,4-xylosidase (Xyn;GsXyn), EC 3.2.1.37 - Geobacillus stearothermophilus 1A05583; GenBank AGE34479.1; UniProt M1GNL7
β-xylosidase (XylA), EC 3.2.1.37 - Geobacillus stearothermophilus 21; GenBank BAA05667.1; UniProt P45702
β-xylosidase 22 (ET31_03040), EC 3.2.1.37 - Geobacillus stearothermophilus 22; GenBank KFL17027.1
β-xylosidase B2 (XynB2; Xyn52B2; β-X; LbX; HUS_CDS60), EC 3.2.1.37 - Geobacillus stearothermophilus T-6 NCIMB 40222; GenBank CAC29083.1; UniProt Q09LZ0, Q9AL84, Q9ZFM9; PDB 4RHH
β-xylosidase B2 (XynB2; GTNG_1775), EC 3.2.1.37 - Geobacillus thermodenitrificans NG80-2; GenBank ABO67139.1; UniProt A4IP85
β-xylosidase (BH2114), EC 3.2.1.37 - Halalkalibacterium halodurans C-125; GenBank BAB05833.1; UniProt Q9KB21
β-xylosidase (XylA), EC 3.2.1.37 - Paenibacillus sp. DG-22; GenBank ABV46494.1; UniProt B6C867
β-xylosidase (GT2_24_00240), EC 3.2.1.37 - Parageobacillus thermoglucosidasius NBRC 107763 / TM242; GenBank GAJ44942.1; UniProt A0A067XG64; PDB 4C1O, 4C1P
β-xylosidase (XylD;Tsac_1451), EC 3.2.1.37 - Thermoanaerobacterium saccharolyticum JW/SL-YS485; GenBank AFK86458.1; UniProt I3VVB3
β-xylosidase (peptide fragment), EC 3.2.1.37 - Aeribacillus pallidus
β-xylosidase (XylA), EC 3.2.1.37 - Geobacillus stearothermophilus 236; GenBank AAA50863.1; UniProt P45704
β-xylosidase (XynB2;β-X;LβX), EC 3.2.1.37 - Geobacillus stearothermophilus T-6 NCIMB 40222; GenBank AAC98122.1; UniProt Q09LZ0, Q9AL84, Q9ZFM9

The entry described above is Glycoside Hydrolase family GH52.